Pathway: Ubiquinone and other terpenoid-quinone biosynthesis - Candidatus Nitrosotenuis cloacae
KEGG pathway tah00130
Organism: Candidatus Nitrosotenuis cloacae (Prokaryotes > Archaea > Nitrososphaerota > Nitrosotenuis)
Derived from the reference map by orthology, which does not show that the pathway is active here.
Class: Metabolism > Metabolism of cofactors and vitamins

Menaquinone biosynthesis, modified futalosine pathway (module M00931, partly present)
(1) Chorismate => 3-[(1-Carboxyvinyl)oxy]benzoate. Reaction R10666. No gene is listed for this step.
(2) 3-[(1-Carboxyvinyl)oxy]benzoate => 6-Amino-6-deoxyfutalosine. S-Adenosyl-L-methionine + 3-[(1-Carboxyvinyl)oxy]benzoate + H2O <=> 6-Amino-6-deoxyfutalosine + L-Methionine + HCO3- (R10667, EC 2.5.1.120). Catalysed by aminodeoxyfutalosine synthase: SU86_002430.
(3) 6-Amino-6-deoxyfutalosine => Dehypoxanthine futalosine. Reaction R10668. No gene is listed for this step.
(4) Dehypoxanthine futalosine => Cyclic dehypoxanthine futalosine. Dehypoxanthine futalosine + S-Adenosyl-L-methionine <=> Cyclic dehypoxanthine futalosine + 5'-Deoxyadenosine + L-Methionine (R08588, EC 1.21.98.1). Catalysed by cyclic dehypoxanthinyl futalosine synthase: SU86_003315.
(5) Cyclic dehypoxanthine futalosine => 1,4-Dihydroxy-6-naphthoate. Cyclic dehypoxanthine futalosine <=> 1,4-Dihydroxy-6-naphthoate + Glycerone (R08589, EC 4.1.99.29). Catalysed by 5,8-dihydroxy-2-naphthoate synthase: SU86_002415.

Further reactions
* 2-Methoxy-6-all-trans-polyprenyl-1,4-benzoquinol => 5-Methoxy-2-methyl-3-(all-trans-polyprenyl)benzene-1,4-diol. S-Adenosyl-L-methionine + 2-Methoxy-6-all-trans-polyprenyl-1,4-benzoquinol <=> S-Adenosyl-L-homocysteine + 5-Methoxy-2-methyl-3-(all-trans-polyprenyl)benzene-1,4-diol (R09737, EC 2.1.1.201). Catalysed by demethylmenaquinone methyltransferase / 2-methoxy-6-polyprenyl-1,4-benzoquinol methylase: SU86_008970.
* 1,4-Dihydroxy-2-naphthoate + all-trans-Polyprenyl diphosphate => Demethylmenaquinol. all-trans-Polyprenyl diphosphate + 1,4-Dihydroxy-2-naphthoate <=> Demethylmenaquinol + Diphosphate + CO2 (R10757, EC 2.5.1.74). Catalysed by 1,4-dihydroxy-2-naphthoate polyprenyltransferase: SU86_001425.
* Demethylmenaquinol => Menaquinol. Demethylmenaquinol + S-Adenosyl-L-methionine <=> Menaquinol + S-Adenosyl-L-homocysteine (R09736, EC 2.1.1.163). Catalysed by demethylmenaquinone methyltransferase / 2-methoxy-6-polyprenyl-1,4-benzoquinol methylase: SU86_008970.
* 4-Hydroxy-3-polyprenylbenzoate => 2-Polyprenylphenol. 2-Polyprenylphenol + CO2 <=> 4-Hydroxy-3-polyprenylbenzoate (R04985, EC 4.1.1.98). Catalysed by 4-hydroxy-3-polyprenylbenzoate decarboxylase: SU86_003310; flavin prenyltransferase: SU86_002265.
* 2-Polyprenyl-6-methoxy-1,4-benzoquinone + S-Adenosyl-L-methionine <=> 2-Polyprenyl-3-methyl-6-methoxy-1,4-benzoquinone + S-Adenosyl-L-homocysteine (R08774). Catalysed by demethylmenaquinone methyltransferase / 2-methoxy-6-polyprenyl-1,4-benzoquinol methylase: SU86_008970.
